One subsystem of EMBL GEMs Streptomyces ghanaensis ATCC 14672, a genome-scale metabolic model of Streptomyces ghanaensis ATCC 14672: 79 reactions and 19 genes.
The model file names no subsystems; reactions are grouped by the subsystem or pathway that their identifiers have in BiGG, VMH, KEGG or MetaCyc, so a group may be only a fragment of its pathway.

1. 2-acyl-glycerophospho-ethanolamine acyltransferase (n-C12:0)
   2-Acyl-sn-glycero-3-phosphoethanolamine (n-C12:0) + ATP + Dodecanoate (n-C12:0) -> AMP + Phosphatidylethanolamine (didodecanoyl, n-C12:0) + Diphosphate  (cytosol)
   Genes: WP_004982022.1

2. 2-acyl-glycerophospho-ethanolamine acyltransferase (n-C16:0), EC 2.3.1.40
   2-Acyl-sn-glycero-3-phosphoethanolamine (n-C16:0) + ATP + Hexadecanoate (n-C16:0) -> AMP + Phosphatidylethanolamine (dihexadecanoyl, n-C16:0) + Diphosphate  (cytosol)
   Genes: WP_004982022.1

3. 2-acyl-glycerophospho-ethanolamine acyltransferase (n-C16:1)
   2-Acyl-sn-glycero-3-phosphoethanolamine (n-C16:1) + ATP + Hexadecenoate (n-C16:1) -> AMP + Phosphatidylethanolamine (dihexadec-9enoyl, n-C16:1) + Diphosphate  (cytosol)
   Genes: WP_004982022.1

4. 2-acyl-glycerophospho-ethanolamine acyltransferase (n-C18:0), EC 2.3.1.40
   2-Acyl-sn-glycero-3-phosphoethanolamine (n-C18:0) + ATP + Octadecanoate (n-C18:0) -> AMP + Phosphatidylethanolamine (dioctadecanoyl, n-C18:0) + Diphosphate  (cytosol)
   Genes: WP_004982022.1

5. 2-acyl-glycerophospho-ethanolamine acyltransferase (n-C18:1)
   2-Acyl-sn-glycero-3-phosphoethanolamine (n-C18:1) + ATP + Octadecenoate (n-C18:1) -> AMP + Phosphatidylethanolamine (dioctadec-11-enoyl, n-C18:1) + Diphosphate  (cytosol)
   Genes: WP_004982022.1

6. 2-acyl-glycerophospho-glycerol acyltransferase (n-C12:0)
   2-Acyl-sn-glycero-3-phosphoglycerol (n-C12:0) + ATP + Dodecanoate (n-C12:0) -> AMP + Phosphatidylglycerol (didodecanoyl, n-C12:0) + Diphosphate  (cytosol)
   Genes: WP_004982022.1

7. 2-acyl-glycerophospho-glycerol acyltransferase (n-C16:0)
   2-Acyl-sn-glycero-3-phosphoglycerol (n-C16:0) + ATP + Hexadecanoate (n-C16:0) -> AMP + Phosphatidylglycerol (dihexadecanoyl, n-C16:0) + Diphosphate  (cytosol)
   Genes: WP_004982022.1

8. 2-acyl-glycerophospho-glycerol acyltransferase (n-C16:1)
   2-Acyl-sn-glycero-3-phosphoglycerol (n-C16:1) + ATP + Hexadecenoate (n-C16:1) -> AMP + Phosphatidylglycerol (dihexadec-9-enoyl, n-C16:1) + Diphosphate  (cytosol)
   Genes: WP_004982022.1

9. 2-acyl-glycerophospho-glycerol acyltransferase (n-C18:0)
   2-Acyl-sn-glycero-3-phosphoglycerol (n-C18:0) + ATP + Octadecanoate (n-C18:0) -> AMP + Phosphatidylglycerol (dioctadecanoyl, n-C18:0) + Diphosphate  (cytosol)
   Genes: WP_004982022.1

10. 2-acyl-glycerophospho-glycerol acyltransferase (n-C18:1)
   2-Acyl-sn-glycero-3-phosphoglycerol (n-C18:1) + ATP + Octadecenoate (n-C18:1) -> AMP + Phosphatidylglycerol (dioctadec-11-enoyl, n-C18:1) + Diphosphate  (cytosol)
   Genes: WP_004982022.1

11. Acyl-(acyl carrier protein):phosphate acyltransferase (C14:0)
   H+ + Myristoyl-ACP (n-C14:0ACP) + Phosphate -> Acyl carrier protein + Tetradecanoyl-phosphate (n-C14:0)  (cytosol)

12. Acylphosphatase (C14:0)
   H2O + Tetradecanoyl-phosphate (n-C14:0) -> 2 H+ + Phosphate + Tetradecanoate (n-C14:0)  (cytosol)
   Genes: WP_004982981.1

13. 2-acyl-glycerophospho-ethanolamine acyltransferase (n-C14:0)
   2-Acyl-sn-glycero-3-phosphoethanolamine (n-C14:0) + ATP + Tetradecanoate (n-C14:0) -> AMP + Phosphatidylethanolamine (ditetradecanoyl, n-C14:0) + Diphosphate  (cytosol)
   Genes: WP_004982022.1

14. 2-acyl-glycerophospho-glycerol acyltransferase (n-C14:0)
   2-Acyl-sn-glycero-3-phosphoglycerol (n-C14:0) + ATP + Tetradecanoate (n-C14:0) -> AMP + Phosphatidylglycerol (ditetradecanoyl, n-C14:0) + Diphosphate  (cytosol)
   Genes: WP_004982022.1

15. Acyl-(acyl carrier protein):phosphate acyltransferase (C14:1)
   H+ + Phosphate + Cis-tetradec-7-enoyl-[acyl-carrier protein] (n-C14:1) -> Acyl carrier protein + Tetradecanoyl-phosphate (n-C14:1)  (cytosol)

16. Acylphosphatase (C14:1)
   H2O + Tetradecanoyl-phosphate (n-C14:1) -> 2 H+ + Phosphate + Tetradecenoate (n-C14:1)  (cytosol)
   Genes: WP_004982981.1

17. 2-acyl-glycerophospho-ethanolamine acyltransferase (n-C14:1)
   2-Acyl-sn-glycero-3-phosphoethanolamine (n-C14:1) + ATP + Tetradecenoate (n-C14:1) -> AMP + Phosphatidylethanolamine (ditetradec-7-enoyl, n-C14:1) + Diphosphate  (cytosol)
   Genes: WP_004982022.1

18. 2-acyl-glycerophospho-glycerol acyltransferase (n-C14:1)
   2-Acyl-sn-glycero-3-phosphoglycerol (n-C14:1) + ATP + Tetradecenoate (n-C14:1) -> AMP + Phosphatidylglycerol (ditetradec-7-enoyl, n-C14:1) + Diphosphate  (cytosol)
   Genes: WP_004982022.1

19. Diacylglycerol kinase (n-C16:0), EC 2.7.1.107
   1,2-Diacyl-sn-glycerol (dihexadecanoyl, n-C16:0) + ATP -> ADP + H+ + 1,2-dihexadecanoyl-sn-glycerol 3-phosphate  (cytosol)
   Genes: WP_004983187.1 or WP_004983571.1

20. CDP-diacylglycerol synthetase (n-C16:0), EC 2.7.7.41
   CTP + H+ + 1,2-dihexadecanoyl-sn-glycerol 3-phosphate -> CDP-1,2-dihexadecanoylglycerol + Diphosphate  (cytosol)
   Genes: WP_004982879.1

21. CDPPT160
   CDP-1,2-dihexadecanoylglycerol + Myo-Inositol -> CMP + H+ + Phosphatidyl 1D myo inositol  (cytosol)
   Genes: WP_004990564.1

22. Phosphatidylglycerol synthase (n-C16:0), EC 2.7.8.5
   CDP-1,2-dihexadecanoylglycerol + Glycerol 3-phosphate -> CMP + H+ + Phosphatidylglycerophosphate (dihexadecanoyl, n-C16:0)  (cytosol)
   Genes: WP_004990866.1 or WP_043494080.1

23. Diacylglycerol kinase (n-C16:1)
   1,2-Diacyl-sn-glycerol (dihexadec-9-enoyl, n-C16:1) + ATP -> ADP + H+ + 1,2-dihexadec-9-enoyl-sn-glycerol 3-phosphate  (cytosol)
   Genes: WP_004983571.1

24. CDP-diacylglycerol synthetase (n-C16:1), EC 2.7.7.41
   CTP + H+ + 1,2-dihexadec-9-enoyl-sn-glycerol 3-phosphate -> CDP-1,2-dihexadec-9-enoylglycerol + Diphosphate  (cytosol)

25. Phosphatidylglycerol synthase (n-C16:1), EC 2.7.8.5
   CDP-1,2-dihexadec-9-enoylglycerol + Glycerol 3-phosphate -> CMP + H+ + Phosphatidylglycerophosphate (dihexadec-9-enoyl, n-C16:1)  (cytosol)

26. Diacylglycerol kinase (n-C18:0)
   1,2-Diacyl-sn-glycerol (dioctadecanoyl, n-C18:0) + ATP -> ADP + H+ + 1,2-dioctadecanoyl-sn-glycerol 3-phosphate  (cytosol)
   Genes: WP_004983571.1

27. CDP-diacylglycerol synthetase (n-C18:0), EC 2.7.7.41
   CTP + H+ + 1,2-dioctadecanoyl-sn-glycerol 3-phosphate -> CDP-1,2-dioctadecanoylglycerol + Diphosphate  (cytosol)

28. Phosphatidylglycerol synthase (n-C18:0), EC 2.7.8.5
   CDP-1,2-dioctadecanoylglycerol + Glycerol 3-phosphate -> CMP + H+ + Phosphatidylglycerophosphate (dioctadecanoyl, n-C18:0)  (cytosol)

29. Diacylglycerol kinase (n-C18:1)
   1,2-Diacyl-sn-glycerol (dioctadec-11-enoyl, n-C18:1) + ATP -> ADP + H+ + 1,2-dioctadec-11-enoyl-sn-glycerol 3-phosphate  (cytosol)
   Genes: WP_004983571.1

30. CDP-diacylglycerol synthetase (n-C18:1), EC 2.7.7.41
   CTP + H+ + 1,2-dioctadec-11-enoyl-sn-glycerol 3-phosphate -> CDP-1,2-dioctadec-11-enoylglycerol + Diphosphate  (cytosol)

31. Phosphatidylglycerol synthase (n-C18:1), EC 2.7.8.5
   CDP-1,2-dioctadec-11-enoylglycerol + Glycerol 3-phosphate -> CMP + H+ + Phosphatidylglycerophosphate (dioctadec-11-enoyl, n-C18:1)  (cytosol)

32. Glycerophosphodiester phosphodiesterase (Glycerophosphoethanolamine), EC 3.1.4.46
   Sn-Glycero-3-phosphoethanolamine + H2O -> Ethanolamine + Glycerol 3-phosphate + H+  (cytosol)
   Genes: WP_004986106.1 or WP_004989512.1 or WP_004990473.1 or WP_004990806.1 or WP_043494121.1

33. Glycerol-3-phosphate acyltransferase (C16:0), EC 2.3.1.15
   Glycerol 3-phosphate + Palmitoyl-ACP (n-C16:0ACP) -> 1-hexadecanoyl-sn-glycerol 3-phosphate + Acyl carrier protein  (cytosol)

34. 1-hexadecanoyl-sn-glycerol 3-phosphate O-acyltransferase (n-C16:0), EC 2.3.1.51
   1-hexadecanoyl-sn-glycerol 3-phosphate + Palmitoyl-ACP (n-C16:0ACP) -> Acyl carrier protein + 1,2-dihexadecanoyl-sn-glycerol 3-phosphate  (cytosol)
   Genes: WP_004984884.1 or WP_004991116.1

35. Glycerol-3-phosphate acyltransferase (C16:1), EC 2.3.1.15
   Glycerol 3-phosphate + Cis-hexadec-9-enoyl-[acyl-carrier protein] (n-C16:1) -> 1-hexadec-9-enoyl-sn-glycerol 3-phosphate + Acyl carrier protein  (cytosol)

36. 1-hexadec-7-enoyl-sn-glycerol 3-phosphate O-acyltransferase (n-C16:1), EC 2.3.1.51
   1-hexadec-9-enoyl-sn-glycerol 3-phosphate + Cis-hexadec-9-enoyl-[acyl-carrier protein] (n-C16:1) -> Acyl carrier protein + 1,2-dihexadec-9-enoyl-sn-glycerol 3-phosphate  (cytosol)
   Genes: WP_004984884.1

37. Glycerol-3-phosphate acyltransferase (C18:0), EC 2.3.1.15
   Glycerol 3-phosphate + Octadecanoyl-ACP (n-C18:0ACP) -> 1-octadecanoyl-sn-glycerol 3-phosphate + Acyl carrier protein  (cytosol)

38. 1-octadecanoyl-sn-glycerol 3-phosphate O-acyltransferase (n-C18:0), EC 2.3.1.51
   1-octadecanoyl-sn-glycerol 3-phosphate + Octadecanoyl-ACP (n-C18:0ACP) -> Acyl carrier protein + 1,2-dioctadecanoyl-sn-glycerol 3-phosphate  (cytosol)
   Genes: WP_004984884.1

39. Glycerol-3-phosphate acyltransferase (C18:1), EC 2.3.1.15
   Glycerol 3-phosphate + Cis-octadec-11-enoyl-[acyl-carrier protein] (n-C18:1) -> 1-octadec-11-enoyl-sn-glycerol 3-phosphate + Acyl carrier protein  (cytosol)

40. 1-octadec-7-enoyl-sn-glycerol 3-phosphate O-acyltransferase (n-C18:1), EC 2.3.1.51
   1-octadec-11-enoyl-sn-glycerol 3-phosphate + Cis-octadec-11-enoyl-[acyl-carrier protein] (n-C18:1) -> Acyl carrier protein + 1,2-dioctadec-11-enoyl-sn-glycerol 3-phosphate  (cytosol)
   Genes: WP_004984884.1

41. Glycerol-3-phosphate dehydrogenase (NAD), EC 1.1.1.94
   Glycerol 3-phosphate + NAD+ <-> Dihydroxyacetone phosphate + H+ + NADH  (cytosol)
   Genes: WP_004980101.1 or WP_004983025.1 or WP_004984371.1

42. Phosphatidylglycerol phosphate phosphatase (periplasm, n-C16:0), EC 3.1.3.27
   H2O + Phosphatidylglycerophosphate (dihexadecanoyl, n-C16:0) -> Phosphatidylglycerol (dihexadecanoyl, n-C16:0) + Phosphate  (periplasm)

43. Cardiolipin synthase (periplasmic, n-C16:0)
   2 Phosphatidylglycerol (dihexadecanoyl, n-C16:0) <-> Cardiolipin (tetrahexadecanoyl, n-C16:0) + Glycerol  (periplasm)
   Genes: WP_086015620.1

44. Cardiolipin hydrolase (periplasm, n-C16:0)
   Cardiolipin (tetrahexadecanoyl, n-C16:0) + H2O -> H+ + 1,2-dihexadecanoyl-sn-glycerol 3-phosphate + Phosphatidylglycerol (dihexadecanoyl, n-C16:0)  (periplasm)

45. Phosphatidate phosphatase (periplasmic, n-C16:0), EC 3.1.3.4
   H2O + 1,2-dihexadecanoyl-sn-glycerol 3-phosphate -> 1,2-Diacyl-sn-glycerol (dihexadecanoyl, n-C16:0) + Phosphate  (periplasm)

46. Phospholipase A2 (phosphatidate, n-C16:0) (periplasm), EC 3.1.1.4
   H2O + 1,2-dihexadecanoyl-sn-glycerol 3-phosphate -> 1-hexadecanoyl-sn-glycerol 3-phosphate + H+ + Hexadecanoate (n-C16:0)  (periplasm)

47. Lysophospholipase L1 (2-acylglycerophosphotidate, n-C16:0) (periplasm), EC 3.1.1.5
   1-hexadecanoyl-sn-glycerol 3-phosphate + H2O -> Glycerol 3-phosphate + H+ + Hexadecanoate (n-C16:0)  (periplasm)

48. Phospholipase A1 (phosphatidylglycerol, n-C16:0) (periplasm)
   H2O + Phosphatidylglycerol (dihexadecanoyl, n-C16:0) -> 2-Acyl-sn-glycero-3-phosphoglycerol (n-C16:0) + H+ + Hexadecanoate (n-C16:0)  (periplasm)

49. Cardiolipin synthase (periplasmic, n-C16:1)
   2 Phosphatidylglycerol (dihexadec-9-enoyl, n-C16:1) <-> Cardiolipin (tetrahexadec-9-enoyl, n-C16:1) + Glycerol  (periplasm)
   Genes: WP_086015620.1

50. Cardiolipin hydrolase (periplasm, n-C16:1)
   Cardiolipin (tetrahexadec-9-enoyl, n-C16:1) + H2O -> H+ + 1,2-dihexadec-9-enoyl-sn-glycerol 3-phosphate + Phosphatidylglycerol (dihexadec-9-enoyl, n-C16:1)  (periplasm)

51. Phosphatidate phosphatase (periplasmic, n-C16:1)
   H2O + 1,2-dihexadec-9-enoyl-sn-glycerol 3-phosphate -> 1,2-Diacyl-sn-glycerol (dihexadec-9-enoyl, n-C16:1) + Phosphate  (periplasm)

52. Phospholipase A2 (phosphatidate, n-C16:1) (periplasm)
   H2O + 1,2-dihexadec-9-enoyl-sn-glycerol 3-phosphate -> 1-hexadec-9-enoyl-sn-glycerol 3-phosphate + H+ + Hexadecenoate (n-C16:1)  (periplasm)

53. Lysophospholipase L1 (2-acylglycerophosphotidate, n-C16:1) (periplasm)
   1-hexadec-9-enoyl-sn-glycerol 3-phosphate + H2O -> Glycerol 3-phosphate + H+ + Hexadecenoate (n-C16:1)  (periplasm)

54. Phospholipase A1 (phosphatidylglycerol, n-C16:1) (periplasm)
   H2O + Phosphatidylglycerol (dihexadec-9-enoyl, n-C16:1) -> 2-Acyl-sn-glycero-3-phosphoglycerol (n-C16:1) + H+ + Hexadecenoate (n-C16:1)  (periplasm)

55. Cardiolipin synthase (periplasmic, n-C18:0)
   2 Phosphatidylglycerol (dioctadecanoyl, n-C18:0) <-> Cardiolipin (tetraoctadecanoyl, n-C18:0) + Glycerol  (periplasm)
   Genes: WP_086015620.1

56. Cardiolipin hydrolase (periplasm, n-C18:0)
   Cardiolipin (tetraoctadecanoyl, n-C18:0) + H2O -> H+ + 1,2-dioctadecanoyl-sn-glycerol 3-phosphate + Phosphatidylglycerol (dioctadecanoyl, n-C18:0)  (periplasm)

57. Phosphatidate phosphatase (periplasmic, n-C18:0)
   H2O + 1,2-dioctadecanoyl-sn-glycerol 3-phosphate -> 1,2-Diacyl-sn-glycerol (dioctadecanoyl, n-C18:0) + Phosphate  (periplasm)

58. Phospholipase A2 (phosphatidate, n-C18:0) (periplasm), EC 3.1.1.4
   H2O + 1,2-dioctadecanoyl-sn-glycerol 3-phosphate -> 1-octadecanoyl-sn-glycerol 3-phosphate + H+ + Octadecanoate (n-C18:0)  (periplasm)

59. Lysophospholipase L1 (2-acylglycerophosphotidate, n-C18:0) (periplasm), EC 3.1.1.5
   1-octadecanoyl-sn-glycerol 3-phosphate + H2O -> Glycerol 3-phosphate + H+ + Octadecanoate (n-C18:0)  (periplasm)

60. Phospholipase A1 (phosphatidylglycerol, n-C18:0) (periplasm)
   H2O + Phosphatidylglycerol (dioctadecanoyl, n-C18:0) -> 2-Acyl-sn-glycero-3-phosphoglycerol (n-C18:0) + H+ + Octadecanoate (n-C18:0)  (periplasm)

61. Cardiolipin synthase (periplasmic, n-C18:1)
   2 Phosphatidylglycerol (dioctadec-11-enoyl, n-C18:1) <-> Cardiolipin (tetraoctadec-11-enoyl, n-C18:1) + Glycerol  (periplasm)
   Genes: WP_086015620.1

62. Cardiolipin hydrolase (periplasm, n-C18:1)
   Cardiolipin (tetraoctadec-11-enoyl, n-C18:1) + H2O -> H+ + 1,2-dioctadec-11-enoyl-sn-glycerol 3-phosphate + Phosphatidylglycerol (dioctadec-11-enoyl, n-C18:1)  (periplasm)

63. Phosphatidate phosphatase (periplasmic, n-C18:1)
   H2O + 1,2-dioctadec-11-enoyl-sn-glycerol 3-phosphate -> 1,2-Diacyl-sn-glycerol (dioctadec-11-enoyl, n-C18:1) + Phosphate  (periplasm)

64. Phospholipase A2 (phosphatidate, n-C18:1) (periplasm)
   H2O + 1,2-dioctadec-11-enoyl-sn-glycerol 3-phosphate -> 1-octadec-11-enoyl-sn-glycerol 3-phosphate + H+ + Octadecenoate (n-C18:1)  (periplasm)

65. Lysophospholipase L1 (2-acylglycerophosphotidate, n-C18:1) (periplasm)
   1-octadec-11-enoyl-sn-glycerol 3-phosphate + H2O -> Glycerol 3-phosphate + H+ + Octadecenoate (n-C18:1)  (periplasm)

66. Phospholipase A1 (phosphatidylglycerol, n-C18:1) (periplasm)
   H2O + Phosphatidylglycerol (dioctadec-11-enoyl, n-C18:1) -> 2-Acyl-sn-glycero-3-phosphoglycerol (n-C18:1) + H+ + Octadecenoate (n-C18:1)  (periplasm)

67. Phosphatidylglycerol phosphate phosphatase (periplasm, n-C16:1), EC 3.1.3.27
   H2O + Phosphatidylglycerophosphate (dihexadec-9-enoyl, n-C16:1) -> Phosphatidylglycerol (dihexadec-9-enoyl, n-C16:1) + Phosphate  (periplasm)

68. Phosphatidylglycerol phosphate phosphatase (periplasm, n-C18:0), EC 3.1.3.27
   H2O + Phosphatidylglycerophosphate (dioctadecanoyl, n-C18:0) -> Phosphatidylglycerol (dioctadecanoyl, n-C18:0) + Phosphate  (periplasm)

69. Phosphatidylglycerol phosphate phosphatase (periplasm, n-C18:1), EC 3.1.3.27
   H2O + Phosphatidylglycerophosphate (dioctadec-11-enoyl, n-C18:1) -> Phosphatidylglycerol (dioctadec-11-enoyl, n-C18:1) + Phosphate  (periplasm)

70. Phospholipase A1 (phosphatidylethanolamine, n-C12:0) (periplasm)
   H2O + Phosphatidylethanolamine (didodecanoyl, n-C12:0) -> 2-Acyl-sn-glycero-3-phosphoethanolamine (n-C12:0) + Dodecanoate (n-C12:0) + H+  (periplasm)

71. Phospholipase A1 (phosphatidylethanolamine, n-C14:0) (periplasm)
   H2O + Phosphatidylethanolamine (ditetradecanoyl, n-C14:0) -> 2-Acyl-sn-glycero-3-phosphoethanolamine (n-C14:0) + H+ + Tetradecanoate (n-C14:0)  (periplasm)

72. Phospholipase A1 (phosphatidylethanolamine, n-C14:1) (periplasm)
   H2O + Phosphatidylethanolamine (ditetradec-7-enoyl, n-C14:1) -> 2-Acyl-sn-glycero-3-phosphoethanolamine (n-C14:1) + H+ + Tetradecenoate (n-C14:1)  (periplasm)

73. Phospholipase A1 (phosphatidylethanolamine, n-C16:0) (periplasm), EC 3.1.1.32
   H2O + Phosphatidylethanolamine (dihexadecanoyl, n-C16:0) -> 2-Acyl-sn-glycero-3-phosphoethanolamine (n-C16:0) + H+ + Hexadecanoate (n-C16:0)  (periplasm)

74. Phospholipase A1 (phosphatidylethanolamine, n-C16:1) (periplasm)
   H2O + Phosphatidylethanolamine (dihexadec-9enoyl, n-C16:1) -> 2-Acyl-sn-glycero-3-phosphoethanolamine (n-C16:1) + H+ + Hexadecenoate (n-C16:1)  (periplasm)

75. Phospholipase A1 (phosphatidylethanolamine, n-C18:0) (periplasm), EC 3.1.1.32
   H2O + Phosphatidylethanolamine (dioctadecanoyl, n-C18:0) -> 2-Acyl-sn-glycero-3-phosphoethanolamine (n-C18:0) + H+ + Octadecanoate (n-C18:0)  (periplasm)

76. Phospholipase A1 (phosphatidylethanolamine, n-C18:1) (periplasm)
   H2O + Phosphatidylethanolamine (dioctadec-11-enoyl, n-C18:1) -> 2-Acyl-sn-glycero-3-phosphoethanolamine (n-C18:1) + H+ + Octadecenoate (n-C18:1)  (periplasm)

77. Phospholipase A1 (phosphatidylglycerol, n-C12:0) (periplasm)
   H2O + Phosphatidylglycerol (didodecanoyl, n-C12:0) -> 2-Acyl-sn-glycero-3-phosphoglycerol (n-C12:0) + Dodecanoate (n-C12:0) + H+  (periplasm)

78. Phospholipase A1 (phosphatidylglycerol, n-C14:0) (periplasm)
   H2O + Phosphatidylglycerol (ditetradecanoyl, n-C14:0) -> 2-Acyl-sn-glycero-3-phosphoglycerol (n-C14:0) + H+ + Tetradecanoate (n-C14:0)  (periplasm)

79. Phospholipase A1 (phosphatidylglycerol, n-C14:1) (periplasm)
   H2O + Phosphatidylglycerol (ditetradec-7-enoyl, n-C14:1) -> 2-Acyl-sn-glycero-3-phosphoglycerol (n-C14:1) + H+ + Tetradecenoate (n-C14:1)  (periplasm)

Genes: WP_004982022.1, WP_004984884.1, WP_004991116.1, WP_004982981.1, WP_004990564.1, WP_086015620.1, WP_004983187.1, WP_004983571.1, WP_004982879.1, WP_004980101.1, WP_004983025.1, WP_004984371.1, WP_004986106.1, WP_004989512.1, WP_004990473.1, WP_004990806.1, WP_043494121.1, WP_004990866.1, WP_043494080.1

Subsystem: Glycerophospholipid metabolism